Menaquinone biosynthesis in Cupidesulfovibrio liaohensis KPS

Genome GCF_031326125.1 (Thermodesulfobacteriota); 6 of 12 orthologous groups present.

- MenH, 2-succinyl-6-hydroxy-2,4-cyclohexadiene-1-carboxylate synthase (COG0596; EC 4.2.99.20): KPS_RS07590 (WP_309542747.1, 302 aa)
  5-enolpyruvoyl-6-hydroxy-2-succinyl-cyclohex-3-ene-1-carboxylate = (1R,6R)-6-hydroxy-2-succinyl-cyclohexa-2,4-diene-1-carboxylate + pyruvate
- MenE/FadK, O-succinylbenzoic acid-CoA ligase (COG0318; EC 6.2.1.26): KPS_RS01760 (WP_309541788.1, 581 aa), KPS_RS13990 (WP_309540810.1, 550 aa)
  2-succinylbenzoate + ATP + CoA = 2-succinylbenzoyl-CoA + AMP + diphosphate
- FadM, 1,4-dihydroxy-2-naphthoyl-CoA hydrolase (COG0824; EC 3.1.2.28): KPS_RS08490 (WP_167124947.1, 136 aa)
  1,4-dihydroxy-2-naphthoyl-CoA + H2O = 1,4-dihydroxy-2-naphthoate + CoA + H(+)
- MqnA, Chorismate dehydratase (COG1427; EC 4.2.1.151): KPS_RS07310 (WP_309542698.1, 287 aa)
  chorismate = 3-[(1-carboxyvinyl)-oxy]benzoate + H2O
- MtnN, Futalosine hydrolase (COG0775; EC 3.2.2.26): KPS_RS14495 (WP_309540896.1, 239 aa)
  futalosine + H2O = dehypoxanthine futalosine + hypoxanthine
- MqnD, 1,4-dihydroxy-6-naphtoate synthase (COG2107; EC 4.1.-.-): KPS_RS07295 (WP_309542695.1, 297 aa)
Not found in this genome: MenF (COG1169), MenD (COG1165), MenC (COG1441), MenB (COG0447), MenA (COG1575), Add (COG1816)
